Organism: Physcomitrium patens
Source: MapMan bin assignment (PLAZA 5.0)

Genes assigned to this bin (2):
- LOC112285152 (uncharacterized LOC112285152)
- LOC112288194 (uncharacterized LOC112288194)

MapMan bin: Chromatin organisation > nucleosome remodeling > SWI/SNF chromatin remodeling complexes > BAF-type modules > component GLTSCR
Identifier: 12.4.1.2.4
Parent bin: Chromatin organisation > nucleosome remodeling > SWI/SNF chromatin remodeling complexes > BAF-type modules
